Protoporphyrin-IX biosynthesis in Xylanimonas allomyrinae

Class: Porphyrin-containing compound metabolism. Proteins placed by automatic annotation (unreviewed entries).

Sub-pathway: 5-aminolevulinate from L-glutamyl-tRNA(Glu)
Step 1 of 2: glutamyl-tRNA reductase (EC 1.2.1.70). Genes: hemA (ET495_12320, A0A4P6F0M6)
  (S)-4-amino-5-oxopentanoate + tRNA(Glu) + NADP(+) = L-glutamyl-tRNA(Glu) + NADPH + H(+) [RHEA:12344]
Step 2 of 2: glutamate-1-semialdehyde 2,1-aminomutase (EC 5.4.3.8). Genes: hemL (ET495_12350, A0A4P6EPZ2)
  (S)-4-amino-5-oxopentanoate = 5-aminolevulinate [RHEA:14265]

Sub-pathway: coproporphyrinogen-III from 5-aminolevulinate
Step 1 of 4: porphobilinogen synthase (EC 4.2.1.24). Genes: hemB (ET495_12345, A0A4P6EMK6)
  2 5-aminolevulinate = porphobilinogen + 2 H2O + H(+) [RHEA:24064]
Step 3 of 4: uroporphyrinogen-III synthase (EC 4.2.1.75). Genes: ET495_12340 (A0A4V0YEE1)
  hydroxymethylbilane = uroporphyrinogen III + H2O [RHEA:18965]
Step 4 of 4: uroporphyrinogen decarboxylase (EC 4.1.1.37). Genes: hemE (ET495_12325, A0A4P6ER03)
  uroporphyrinogen III + 4 H(+) = coproporphyrinogen III + 4 CO2 [RHEA:19865]
